Polypeptide chain elongation in Steroidobacter agaridevorans

Class: Protein biosynthesis. Proteins placed by automatic annotation (unreviewed entries).

Other members. Genes: efp (GCM10011487_17180, A0A829YA34)
